Organism: Salvia bowleyana
Source: MapMan bin assignment (PLAZA 5.0)

Catalytic protein (4):
SalBow2G2115, SalBow3G3285, SalBow8G3856, SalBow8G4613

MapMan bin: Lipid metabolism > fatty acid biosynthesis > endoplasmic reticulum-localized fatty acid elongase (FAE) system > very long chain fatty acid elongation
Identifier: 5.1.6.2
Parent bin: Lipid metabolism > fatty acid biosynthesis > endoplasmic reticulum-localized fatty acid elongase (FAE) system
Child terms with annotated genes: Lipid metabolism > fatty acid biosynthesis > endoplasmic reticulum-localized fatty acid elongase (FAE) system > very long chain fatty acid elongation > catalytic protein (CER2) (4)
